Photosynthesis > photophosphorylation > photosystem II > photosynthetic acclimation > regulatory acetylation
Fragaria vesca, MapMan bin assignment (PLAZA 5.0)

Identifier: 1.1.1.5.2
Parent bin: Photosynthesis > photophosphorylation > photosystem II > photosynthetic acclimation
Child terms with annotated genes: Photosynthesis > photophosphorylation > photosystem II > photosynthetic acclimation > regulatory acetylation > lysine acetyltransferase (NSI) (1)

Photosynthesis > photophosphorylation > photosystem II > photosynthetic acclimation > regulatory acetylation > lysine acetyltransferase (NSI) (1):
- FvH4_6g09480
